Organism: Tannockella kyphosi BP52G, genome GCF_021054785.1 (Erysipelotrichia); 4 of 7 orthologous groups of one pathway present.

- NrdD, Anaerobic ribonucleoside-triphosphate reductase (COG1328; EC 1.1.98.6): LRR82_RS08290 (WP_249028964.1, 764 aa), LRR82_RS10140 (WP_249029328.1, 704 aa)
- Dut, dUTP pyrophosphatase (dUTPase) (COG0756; EC 3.6.1.23): LRR82_RS10130 (WP_249029326.1, 171 aa)
- ThyA, Thymidylate synthase (COG0207; EC 2.1.1.45): LRR82_RS06940 (WP_249028709.1, 292 aa)
- Tmk, Thymidylate kinase (COG0125; EC 2.7.4.9): LRR82_RS10005 (WP_249029295.1, 206 aa)
Not found in this genome: Dcd (COG0717), Dut2 (COG4508), ThyX (COG1351)

Pathway or system: Thymidylate biosynthesis.
